XMP biosynthesis via de novo pathway in Podiceps cristatus

Class: Purine metabolism. Proteins placed by automatic annotation (unreviewed entries).

Sub-pathway: XMP from IMP
Step 1 of 1: IMP dehydrogenase (EC 1.1.1.205). Genes: N338_06229 (A0A094LAE7)
  IMP + NAD(+) + H2O = XMP + NADH + H(+) [RHEA:11708]
